A KEGG organism pathway
Organism: Solea senegalensis (Senegalese sole) (Eukaryotes > Animals > Fishes > other Teleostei)
Derived from the reference map by orthology, which does not show that the pathway is active here.

Reaction sequence 1 (genes listed for only part of it)
1. L-Aspartate => Iminoaspartate. L-Aspartate + NAD+ <=> Iminoaspartate + NADH + H+ (R07410, EC 1.4.1.21). Catalysed by aspartate dehydrogenase: aspdh (122785100). Alternatively: L-Aspartate + NADP+ <=> Iminoaspartate + NADPH + H+ (R07407, EC 1.4.1.21). Catalysed by aspartate dehydrogenase: aspdh.
2. Iminoaspartate => Quinolinate. Reaction R04292. No gene is listed for this step.
3. Quinolinate => Nicotinate D-ribonucleotide. Nicotinate D-ribonucleotide + Diphosphate + CO2 <=> Quinolinate + 5-Phospho-alpha-D-ribose 1-diphosphate (R03348, EC 2.4.2.19). Catalysed by nicotinate-nucleotide pyrophosphorylase (carboxylating): 122770746.
4. Nicotinate D-ribonucleotide <=> Deamino-NAD+. ATP + Nicotinate D-ribonucleotide <=> Diphosphate + Deamino-NAD+ (R03005, EC 2.7.7.1, 2.7.7.18). Catalysed by nicotinamide mononucleotide adenylyltransferase: nmnat2 (122769174).
5. Deamino-NAD+ => NAD+. ATP + Deamino-NAD+ + L-Glutamine + H2O <=> AMP + Diphosphate + NAD+ + L-Glutamate (R00257, EC 6.3.5.1). Catalysed by NAD+ synthase (glutamine-hydrolysing): nadsyn1 (122760586).

Further reactions
- Nicotinate D-ribonucleotide <=> Nicotinate. Nicotinate D-ribonucleotide + Diphosphate + ADP + Orthophosphate <=> Nicotinate + 5-Phospho-alpha-D-ribose 1-diphosphate + ATP + H2O + H+ (R01724, EC 6.3.4.21). Catalysed by nicotinate phosphoribosyltransferase: naprt (122781294).
- Nicotinate D-ribonucleotide => Nicotinate D-ribonucleoside. Nicotinate D-ribonucleotide + H2O <=> Nicotinate D-ribonucleoside + Orthophosphate (R03346, EC 3.1.3.5). Catalysed by 5'-nucleotidase: nt5c2l1 (122758354), 122759602, nt5c2b (122771544), nt5c2a (122781709), 122782524, 122783728, nt5c1aa (122786764); 5'-nucleotidase: nt5e (122784349).
- Nicotinate D-ribonucleoside <=> Nicotinate. Nicotinate D-ribonucleoside + Orthophosphate <=> Nicotinate + alpha-D-Ribose 1-phosphate + H+ (R02295, EC 2.4.2.1). Catalysed by purine-nucleoside phosphorylase: pnp5a (122766481), pnp4a (122767771), pnp5b (122770437), pnp6 (122775688).
- Nicotinate D-ribonucleoside => Nicotinate D-ribonucleotide. Nicotinate D-ribonucleotide + ADP <=> Nicotinate D-ribonucleoside + ATP (R03347, EC 2.7.1.173). Catalysed by nicotinamide/nicotinate riboside kinase: 122759952, nmrk1 (122769498), mibp2 (122772903), mibp (122780699).
- Deamino-NAD+ => Nicotinate D-ribonucleotide. Deamino-NAD+ + H2O <=> AMP + Nicotinate D-ribonucleotide (R03004, EC 3.6.1.22, 3.6.1.9). Catalysed by ectonucleotide pyrophosphatase/phosphodiesterase family member 1/3: 122764771, enpp1 (122784581); NAD+ diphosphatase: nudt13 (122759209), nudt12 (122769015).
- NAD+ => Nicotinamide. NAD+ + H2O <=> Nicotinamide + ADP-ribose (R00102, EC 3.2.2.6). Catalysed by ADP-ribosyl cyclase 1: 122766606, 122766860; NAD(+) hydrolase SARM1: sarm1 (122773390).
- 1-Methylnicotinamide => N1-Methyl-4-pyridone-5-carboxamide. 1-Methylnicotinamide + Oxygen + H2O <=> N1-Methyl-4-pyridone-5-carboxamide + Hydrogen peroxide + H+ (R04085, EC 1.2.3.1). Catalysed by aldehyde oxidase: 122758201.
- 1-Methylnicotinamide => N1-Methyl-2-pyridone-5-carboxamide. 1-Methylnicotinamide + Oxygen + H2O <=> N1-Methyl-2-pyridone-5-carboxamide + Hydrogen peroxide + H+ (R08408, EC 1.2.3.1). Catalysed by aldehyde oxidase: 122758201.
- NAD+ => Nicotinamide D-ribonucleotide. NAD+ + H2O <=> AMP + Nicotinamide D-ribonucleotide (R00103, EC 3.6.1.22, 3.6.1.9). Catalysed by ectonucleotide pyrophosphatase/phosphodiesterase family member 1/3: 122764771, enpp1; NAD+ diphosphatase: nudt13, nudt12.
- Nicotinamide D-ribonucleotide <=> NAD+. ATP + Nicotinamide D-ribonucleotide <=> Diphosphate + NAD+ (R00137, EC 2.7.7.1, 2.7.7.18). Catalysed by nicotinamide mononucleotide adenylyltransferase: nmnat2.
- NAD+ => NADP+. ATP + NAD+ <=> ADP + NADP+ (R00104, EC 2.7.1.23). Catalysed by NAD+ kinase: nadk2 (122758575), 122760378, nadkb (122766230).
- NADP+ => Nicotinamide. NADP+ + Nicotinate <=> Nicotinamide + Nicotinic acid adenine dinucleotide phosphate (R00119, EC 2.4.99.20). Catalysed by ADP-ribosyl cyclase 1: 122766606, 122766860.
- NAD+ => Nicotinamide. NAD+ + Histone N6-acetyl-L-lysine + H2O <=> Nicotinamide + Histone-L-lysine + O-Acetyl-ADP-ribose + H+ (R10633, EC 2.3.1.286). Catalysed by NAD-dependent protein deacetylase sirtuin 1: sirt1 (122781865); NAD-dependent protein deacetylase sirtuin 2: sirt2 (122773885); NAD-dependent protein deacetylase sirtuin 3: sirt3 (122772393), si:dkey-103i16.6 (122775915); NAD-dependent protein deacetylase/lipoamidase sirtuin 4: sirt4 (122768080); NAD-dependent protein deacetylase sirtuin 5: sirt5 (122780643), 122781977; NAD-dependent protein deacetylase sirtuin 6: sirt6 (122770983); NAD-dependent protein deacetylase sirtuin 7: sirt7 (122771219).
- NAD+ => Nicotinamide. NAD+ + Protein N6-acetyl-L-lysine + H2O <=> Nicotinamide + Protein lysine + O-Acetyl-ADP-ribose + H+ (R10634, EC 2.3.1.286). Catalysed by NAD-dependent protein deacetylase sirtuin 1: sirt1; NAD-dependent protein deacetylase sirtuin 2: sirt2; NAD-dependent protein deacetylase sirtuin 3: sirt3, si:dkey-103i16.6; NAD-dependent protein deacetylase/lipoamidase sirtuin 4: sirt4; NAD-dependent protein deacetylase sirtuin 5: sirt5, 122781977; NAD-dependent protein deacetylase sirtuin 6: sirt6; NAD-dependent protein deacetylase sirtuin 7: sirt7.
- NAD+ <=> NADP+. NADPH + NAD+ + H+ <=> NADP+ + NADH + H+ (R13176, EC 7.1.1.1). Catalysed by proton-translocating NAD(P)+ transhydrogenase: nnt (122758297), nnt2 (122772149).
- Nicotinamide D-ribonucleotide <=> Nicotinamide. Nicotinamide D-ribonucleotide + Diphosphate <=> Nicotinamide + 5-Phospho-alpha-D-ribose 1-diphosphate (R01271, EC 2.4.2.12). Catalysed by nicotinamide phosphoribosyltransferase: nampt1 (122766704), nampt2 (122768439).
- Nicotinamide D-ribonucleotide => Nicotinamide-beta-riboside. Nicotinamide D-ribonucleotide + H2O <=> Nicotinamide-beta-riboside + Orthophosphate (R02323, EC 3.1.3.5). Catalysed by 5'-nucleotidase: nt5c2l1, 122759602, nt5c2b, nt5c2a, 122782524, 122783728, nt5c1aa; 5'-nucleotidase: nt5e.
- Nicotinamide-beta-riboside <=> Nicotinamide. Nicotinamide-beta-riboside + Orthophosphate <=> Nicotinamide + alpha-D-Ribose 1-phosphate (R02294, EC 2.4.2.1). Catalysed by purine-nucleoside phosphorylase: pnp5a, pnp4a, pnp5b, pnp6.
- Nicotinamide-beta-riboside => Nicotinamide D-ribonucleotide. ATP + Nicotinamide-beta-riboside <=> ADP + Nicotinamide D-ribonucleotide (R02324, EC 2.7.1.22). Catalysed by nicotinamide/nicotinate riboside kinase: 122759952, nmrk1, mibp2, mibp.

The pathway described above: Nicotinate and nicotinamide metabolism - Solea senegalensis (Senegalese sole)
KEGG pathway ssen00760
Class: Metabolism > Metabolism of cofactors and vitamins

Modules complete in this genome
- NAD biosynthesis, tryptophan => quinolinate => NAD (M00912)
